# RNA processing > RNA surveillance > exosome complex

Organism: Allium sativum
Source: MapMan bin assignment (PLAZA 5.0)

RNA processing > RNA surveillance > exosome complex > EXO9 core complex (15):
- Asa6G04708
- Asa0G03663
- Asa3G00826
- Asa2G01353
- Asa6G04263
- Asa0G03853
- Asa6G07050
- Asa6G04261
- Asa3G01881
- Asa6G02556
- Asa8G00450
- Asa0G02633
- Asa3G01583
- Asa6G06111
- Asa2G00126

RNA processing > RNA surveillance > exosome complex > associated co-factor activities (32):
Asa0G00155 Asa0G02813 Asa0G03645 Asa0G04935 Asa2G05872 Asa3G00196 Asa3G03352 Asa3G03686 Asa3G03813 Asa4G02751 Asa4G06199 Asa5G00945 Asa5G05191 Asa6G02886 Asa6G04777 Asa6G05748 Asa6G05754 Asa7G00655 Asa7G03062 Asa7G04705 Asa7G05505 Asa7G06183 Asa8G02056 Asa8G02080 Asa8G03696
Asa8G03980 Asa8G03981 Asa8G05037 Asa8G05404 Asa8G06010 Asa8G06011 Asa8G06012

Identifier: 16.4.1
Parent bin: RNA processing > RNA surveillance
Child terms with annotated genes: RNA processing > RNA surveillance > exosome complex > EXO9 core complex (15); RNA processing > RNA surveillance > exosome complex > associated co-factor activities (32)
